# Cell cycle organisation > DNA replication > initiation > GINS DNA replication fork maintenance complex

Organism: Setaria italica
Source: MapMan bin assignment (PLAZA 5.0)

Cell cycle organisation > DNA replication > initiation > GINS DNA replication fork maintenance complex > component PSF1 (2):
Seita.5G140000 Seita.3G221200

Cell cycle organisation > DNA replication > initiation > GINS DNA replication fork maintenance complex > component PSF2 (1):
Seita.2G443300

Cell cycle organisation > DNA replication > initiation > GINS DNA replication fork maintenance complex > component PSF3 (2):
Seita.6G059000 Seita.6G102200

Cell cycle organisation > DNA replication > initiation > GINS DNA replication fork maintenance complex > component SLD5 (3):
Seita.3G057800, Seita.4G151600, Seita.4G151700

Identifier: 13.2.2.5
Parent bin: Cell cycle organisation > DNA replication > initiation
Child terms with annotated genes: Cell cycle organisation > DNA replication > initiation > GINS DNA replication fork maintenance complex > component PSF1 (2); Cell cycle organisation > DNA replication > initiation > GINS DNA replication fork maintenance complex > component PSF2 (1); Cell cycle organisation > DNA replication > initiation > GINS DNA replication fork maintenance complex > component PSF3 (2); Cell cycle organisation > DNA replication > initiation > GINS DNA replication fork maintenance complex > component SLD5 (3)
